One subsystem of EMBL GEMs Salinicola socius SMB35, a genome-scale metabolic model of Salinicola socius SMB35: 19 reactions and 25 genes.
The model file names no subsystems; reactions are grouped by the subsystem or pathway that their identifiers have in BiGG, VMH, KEGG or MetaCyc, so a group may be only a fragment of its pathway.

- D-Erythrose 4-phosphate + H2O + Phosphoenolpyruvate → 2-Dehydro-3-deoxy-D-arabino-heptonate 7-phosphate + Phosphate in the cytosol. 3-deoxy-D-arabino-heptulosonate 7-phosphate synthetase (EC 2.5.1.54), encoded by WP_075568153.1 or WP_075568855.1.
- 2-Dehydro-3-deoxy-D-arabino-heptonate 7-phosphate → 3-Dehydroquinate + Phosphate in the cytosol. 3-dehydroquinate synthase (EC 4.2.3.4), encoded by WP_075568130.1.
- 3-Dehydroquinate → 3-Dehydroshikimate + H2O in the cytosol. 3-dehydroquinate dehydratase, irreversible (EC 4.2.1.10), encoded by WP_075570267.1.
- 3-Dehydroshikimate + H+ + NADPH ⇌ NADP+ + Shikimate in the cytosol. Shikimate dehydrogenase (EC 1.1.1.282), encoded by WP_075569694.1.
- ATP + Shikimate → ADP + H+ + Shikimate 5-phosphate in the cytosol. Shikimate kinase (EC 2.7.1.71), encoded by WP_075568131.1.
- Phosphoenolpyruvate + Shikimate 5-phosphate ⇌ 5-O-(1-Carboxyvinyl)-3-phosphoshikimate + Phosphate in the cytosol. 3-phosphoshikimate 1-carboxyvinyltransferase (EC 2.5.1.19), encoded by WP_075570548.1.
- 5-O-(1-Carboxyvinyl)-3-phosphoshikimate → Chorismate + Phosphate in the cytosol. Chorismate synthase (EC 4.2.3.5), encoded by WP_075569062.1.
- Chorismate + L-Glutamine → Anthranilate + L-Glutamate + H+ + Pyruvate in the cytosol. Anthranilate synthase (EC 4.1.3.27), encoded by WP_075570326.1 or (WP_075570308.1 and WP_075571158.1).
- Anthranilate + 5-Phospho-alpha-D-ribose 1-diphosphate → Diphosphate + N-(5-Phospho-D-ribosyl)anthranilate in the cytosol. Anthranilate phosphoribosyltransferase (EC 2.4.2.18), encoded by WP_075570307.1.
- N-(5-Phospho-D-ribosyl)anthranilate → 1-(2-Carboxyphenylamino)-1-deoxy-D-ribulose 5-phosphate in the cytosol. Phosphoribosylanthranilate isomerase (irreversible) (EC 5.3.1.24), encoded by WP_083941525.1.
- 1-(2-Carboxyphenylamino)-1-deoxy-D-ribulose 5-phosphate + H+ → C'-(3-Indolyl)-glycerol 3-phosphate + CO2 + H2O in the cytosol. Indole-3-glycerol-phosphate synthase (EC 4.1.1.48), encoded by WP_075570306.1.
- C'-(3-Indolyl)-glycerol 3-phosphate + L-Serine → Glyceraldehyde 3-phosphate + H2O + L-Tryptophan in the cytosol. Tryptophan synthase (indoleglycerol phosphate) (EC 4.2.1.20), encoded by (WP_075569071.1 and WP_083941526.1) or (WP_075571357.1 and WP_083941985.1).
- C'-(3-Indolyl)-glycerol 3-phosphate → Glyceraldehyde 3-phosphate + Indole in the cytosol. Tryptophan synthase (indoleglycerol phosphate) (EC 4.2.1.20), encoded by WP_075571357.1.
- Indole + L-Serine → H2O + L-Tryptophan in the cytosol. Tryptophan synthase (indole) (EC 4.2.1.20), encoded by WP_083941985.1.
- 2-Oxoglutarate + L-Phenylalanine ⇌ L-Glutamate + Phenylpyruvate in the cytosol. Phenylalanine transaminase (EC 2.6.1.9), encoded by WP_075568276.1 or WP_075569086.1 or WP_075569397.1 or WP_075570057.1 or WP_075570071.1 or WP_075571503.1.
- 2-Oxoglutarate + L-Tyrosine ⇌ 3-(4-Hydroxyphenyl)pyruvate + L-Glutamate in the cytosol. Tyrosine transaminase (EC 2.6.1.1, 2.6.1.5, 2.6.1.57), encoded by WP_075569086.1 or WP_075569397.1 or WP_075570071.1 or WP_075571503.1.
- Chorismate → Prephenate in the cytosol. Chorismate mutase (EC 5.4.99.5), encoded by WP_075570549.1.
- NAD+ + Prephenate → 3-(4-Hydroxyphenyl)pyruvate + CO2 + NADH in the cytosol. Prephenate dehydrogenase (EC 1.3.1.12), encoded by WP_075570548.1.
- H+ + Prephenate → CO2 + H2O + Phenylpyruvate in the cytosol. Prephenate dehydratase (EC 4.2.1.91), encoded by WP_075570549.1.

Genes: WP_075570307.1, WP_075570326.1, WP_075570308.1, WP_075571158.1, WP_075570549.1, WP_075569062.1, WP_075568153.1, WP_075568855.1, WP_075568130.1, WP_075570267.1, WP_075570306.1, WP_075568276.1, WP_075569086.1, WP_075569397.1, WP_075570057.1, WP_075570071.1, WP_075571503.1, WP_075570548.1, WP_083941525.1, WP_075569694.1, WP_075568131.1, WP_075569071.1, WP_083941526.1, WP_075571357.1, WP_083941985.1

Subsystem: Tyrosine, Tryptophan, and Phenylalanine Metabolism